# Flagellar assembly - Acidihalobacter prosperus
KEGG pathway aprs02040
Organism: Acidihalobacter prosperus (Prokaryotes > Bacteria > other Gammaproteobacteria > Acidihalobacter)
The steps and any description are KEGG's general ones. This genome's genes are matched to them by orthology.
Class: Cellular Processes > Cell motility

## Genes
BI364_11370: flagellar hook-basal body complex protein FliE [K02408]
BI364_11355: flagellar M-ring protein FliF [K02409]
BI364_11350: flagellar motor switch protein FliG [K02410]
BI364_11345: hypothetical protein [K02411]
BI364_11335: flagellar export protein FliJ [K02413]
BI364_11305: hypothetical protein [K02415]
BI364_11300: flagellar motor switch protein FliM [K02416]
BI364_11295: flagellar motor switch protein FliN [K02417]
BI364_11290: flagellar biosynthetic protein FliO [K02418]
BI364_11285: flagellar biosynthetic protein FliP [K02419]
BI364_11280: hypothetical protein [K02420]
BI364_11275: flagellar biosynthetic protein FliR [K02421]
BI364_11265: flagellar biosynthesis protein FlhA [K02400]
BI364_11270: flagellar biosynthesis protein FlhB [K02401]
BI364_11175: flagella basal body P-ring formation protein FlgA [K02386]
BI364_11475: flagellar basal-body rod protein FlgB [K02387]
BI364_11470: flagellar basal body rod protein FlgC [K02388]
BI364_11465: hypothetical protein [K02389]
BI364_11460: flagellar hook protein FlgE [K02390]
BI364_11455: flagellar basal-body rod protein FlgF [K02391]
BI364_11450: flagellar basal-body rod protein FlgG [K02392]
BI364_11445: flagellar basal body L-ring protein [K02393]
BI364_11440: flagellar biosynthesis protein FlgI [K02394]
BI364_11435: flagellar rod assembly protein/muramidase FlgJ [K02395]
BI364_11430: flagellar hook-associated protein FlgK [K02396]
BI364_11425: flagellar hook-associated protein 3 [K02397]
BI364_03915: hypothetical protein [K21218]
BI364_11415: hypothetical protein [K02406]
BI364_11405: hypothetical protein [K02407]
BI364_11400: flagellar export chaperone FliS [K02422]
motC (BI364_11225): flagellar motor protein [K02556]
BI364_03610: flagellar motor stator protein MotA [K02556]
BI364_11220: hypothetical protein [K02557]
BI364_03615: flagellar motor protein MotB [K02557]
BI364_11170: flagellar biosynthesis anti-sigma factor FlgM [K02398]
BI364_11165: hypothetical protein [K02399]
BI364_00900: RNA polymerase sigma factor RpoD [K03086]
BI364_11385: hypothetical protein [K10941]
BI364_14740: RNA polymerase factor sigma-54 [K03092]
BI364_11375: sigma-54-dependent Fis family transcriptional regulator [K10943]
BI364_11250: RNA polymerase sigma factor FliA [K02405]
